L-valine biosynthesis in Avibacterium volantium

Class: Amino-acid biosynthesis. Proteins placed by automatic annotation (unreviewed entries).

Sub-pathway: L-valine from pyruvate
Step 1 of 4: acetolactate synthase (EC 2.2.1.6). Genes: ilvH (NCTC3438_01306, A0A3S4GZK1), ilvG (NCTC3438_00485, A0A3S4IBB9), ilvI (NCTC3438_01305, A0A447SR41)
  2 pyruvate + H(+) = (2S)-2-acetolactate + CO2 [RHEA:25249]
Step 2 of 4: ketol-acid reductoisomerase (NADP(+)) (EC 1.1.1.86); ketol-acid reductoisomerase [NAD(P)(+)] (EC 1.1.1.383). Genes: ilvC (NCTC3438_00325, A0A3S4GWM4)
  (2R)-2,3-dihydroxy-3-methylbutanoate + NADP(+) = (2S)-2-acetolactate + NADPH + H(+) [RHEA:22068]
  (2R,3R)-2,3-dihydroxy-3-methylpentanoate + NADP(+) = (S)-2-ethyl-2-hydroxy-3-oxobutanoate + NADPH + H(+) [RHEA:13493]
Step 3 of 4: dihydroxy-acid dehydratase (EC 4.2.1.9). Genes: ilvD (NCTC3438_00487, A0A447SNP6)
  (2R,3R)-2,3-dihydroxy-3-methylpentanoate = (S)-3-methyl-2-oxopentanoate + H2O [RHEA:27694]
  (2R)-2,3-dihydroxy-3-methylbutanoate = 3-methyl-2-oxobutanoate + H2O [RHEA:24809]
Step 4 of 4: branched-chain-amino-acid transaminase (EC 2.6.1.42). Genes: ilvE (NCTC3438_01578, A0A447SRX9)
  L-isoleucine + 2-oxoglutarate = (S)-3-methyl-2-oxopentanoate + L-glutamate [RHEA:24801]
  L-valine + 2-oxoglutarate = 3-methyl-2-oxobutanoate + L-glutamate [RHEA:24813]
  L-leucine + 2-oxoglutarate = 4-methyl-2-oxopentanoate + L-glutamate [RHEA:18321]
